# Sulfur metabolism - Moniliophthora perniciosa
KEGG pathway mpr00920
Organism: Moniliophthora perniciosa (Eukaryotes > Fungi > Basidiomycetes > Agaricomycetes)
Projected from a reference pathway through KEGG orthologs, so not all of it need apply to this organism.
Class: Metabolism > Energy metabolism

Reactions
Sulfate <=> Adenylyl sulfate. ATP + Sulfate <=> Diphosphate + Adenylyl sulfate (R00529, EC 2.7.7.4). Catalysed by sulfate adenylyltransferase: MPER_08634.
3'-Phosphoadenylyl sulfate => Sulfite. Thioredoxin + 3'-Phosphoadenylyl sulfate <=> Thioredoxin disulfide + Sulfite + Adenosine 3',5'-bisphosphate (R02021, EC 1.8.4.8). Catalysed by phosphoadenosine phosphosulfate reductase: MPER_07505.
Sulfite <=> Hydrogen sulfide. Hydrogen sulfide + 3 NADP+ + 3 H2O <=> Sulfite + 3 NADPH + 3 H+ (R00858, EC 1.8.1.2). Catalysed by sulfite reductase (NADPH) hemoprotein beta-component: MPER_11857.
O-Acetyl-L-serine + Hydrogen sulfide => L-Cysteine. O-Acetyl-L-serine + Hydrogen sulfide <=> L-Cysteine + Acetate (R00897, EC 2.5.1.47). Catalysed by cysteine synthase: MPER_08363; O-acetylhomoserine/O-acetylserine sulfhydrylase: MPER_14021.
3'-Phosphoadenylyl sulfate => Adenylyl sulfate. 3'-Phosphoadenylyl sulfate + H2O <=> Adenylyl sulfate + Orthophosphate (R00508, EC 3.1.3.7). Catalysed by 3'(2'), 5'-bisphosphate nucleotidase: MPER_02424.
O-Succinyl-L-homoserine + Hydrogen sulfide => Succinate + L-Homocysteine. O-Succinyl-L-homoserine + Hydrogen sulfide <=> L-Homocysteine + Succinate (R01288, EC 2.5.1.48). Catalysed by cystathionine gamma-synthase: MPER_02786, MPER_04401.
Hydrogen sulfide => S-Sulfanylglutathione. Hydrogen sulfide + Glutathione + Quinone <=> S-Sulfanylglutathione + Hydroquinone (R11929, EC 1.8.5.8). Catalysed by eukaryotic sulfide quinone oxidoreductase: MPER_06239.
L-Homoserine => O-Succinyl-L-homoserine. Succinyl-CoA + L-Homoserine <=> CoA + O-Succinyl-L-homoserine (R01777, EC 2.3.1.46). Catalysed by homoserine O-acetyltransferase/O-succinyltransferase: MPER_09330.
